# Lipid metabolism > sphingolipid biosynthesis > glycosylinositol phosphorylceramide (GIPC) biosynthesis

Organism: Malus domestica
Source: MapMan bin assignment (PLAZA 5.0)

Lipid metabolism > sphingolipid biosynthesis > glycosylinositol phosphorylceramide (GIPC) biosynthesis > inositol phosphorylceramide synthase (IPCS) (3):
MD03G1081100, MD04G1141900, MD12G1156500

Lipid metabolism > sphingolipid biosynthesis > glycosylinositol phosphorylceramide (GIPC) biosynthesis > inositol phosphorylceramide glucuronosyltransferase (IPUT1) (2):
MD04G1232600, MD12G1250100

Lipid metabolism > sphingolipid biosynthesis > glycosylinositol phosphorylceramide (GIPC) biosynthesis > GIPC mannosyltransferase (GMT1) (2):
MD01G1148500, MD07G1215500

Lipid metabolism > sphingolipid biosynthesis > glycosylinositol phosphorylceramide (GIPC) biosynthesis > GIPC N-acetylglucosamine transferase (GINT1) (3):
MD02G1240800, MD02G1240900, MD07G1076200

Identifier: 5.4.14
Parent bin: Lipid metabolism > sphingolipid biosynthesis
Child terms with annotated genes: Lipid metabolism > sphingolipid biosynthesis > glycosylinositol phosphorylceramide (GIPC) biosynthesis > inositol phosphorylceramide synthase (IPCS) (3); Lipid metabolism > sphingolipid biosynthesis > glycosylinositol phosphorylceramide (GIPC) biosynthesis > inositol phosphorylceramide glucuronosyltransferase (IPUT1) (2); Lipid metabolism > sphingolipid biosynthesis > glycosylinositol phosphorylceramide (GIPC) biosynthesis > GIPC mannosyltransferase (GMT1) (2); Lipid metabolism > sphingolipid biosynthesis > glycosylinositol phosphorylceramide (GIPC) biosynthesis > GIPC N-acetylglucosamine transferase (GINT1) (3)
